Phenylalanine metabolism in [Mycoplasma] sp. CAG:877 (metagenomic species pangenome msp_1141)
Subsystem of Gut microbiome atlas model msp_1141, a genome-scale metabolic model of [Mycoplasma] sp. CAG:877 (metagenomic species pangenome msp_1141). It holds 4 reactions.
The model file names no subsystems; reactions are grouped by the subsystem or pathway that their identifiers have in BiGG, VMH, KEGG or MetaCyc, so a group may be only a fragment of its pathway.

1. L-Phenylalanine:2-oxoglutarate aminotransferase, EC 2.6.1.1, 2.6.1.1, 2.6.1.9, 2.6.1.5, 2.6.1.57, 2.6.1.58, 2.6.1.9
   2-Oxoglutarate + L-Phenylalanine <=> L-Glutamate + Phenylpyruvate  (cytosol)

2. S-Adenosyl-L-methionine:caffeoyl-CoA 3-O-methyltransferase, EC 2.1.1.104
   S-Adenosyl-L-methionine + Caffeoyl-CoA => S-Adenosyl-homocysteine + H+ + Feruloyl-CoA  (cytosol)

3. (S)-3-hydroxyacyl-CoA:NAD+ oxidoreductase, EC 1.1.1.35
   NADH + H+ + 3-Oxoadipyl-CoA => NAD + (3S)-3-Hydroxyadipyl-CoA  (cytosol)

4. (3S)-3-hydroxyacyl-CoA hydro-lyase, EC 4.2.1.17
   H2O + 5-Carboxy-2-pentenoyl-CoA => (3S)-3-Hydroxyadipyl-CoA  (cytosol)